# Vancomycin resistance - Pseudanabaena galeata
KEGG pathway pgx01502
Organism: Pseudanabaena galeata (Prokaryotes > Bacteria > Cyanobacteriota > Pseudanabaena)
The steps and any description are KEGG's general ones. This genome's genes are matched to them by orthology.
Only part of this genome's gene assignments is listed here.
Class: Human Diseases > Drug resistance: antimicrobial

Vancomycin (VCM) is a glycopeptide antibiotic agent that inhibits the synthesis of peptidolgycan in the production of bacterial cell walls. It is active in most Gram-positive bacteria and acts by binding to the D-Ala-D-Ala C-terminus of pentapeptide, thus blocking the addition of subunits to the peptidoglycan backbone. The resistance to VCM was first described among enterococci in the late 1980s in Europe. Subsequently, vancomycin-resistant enteococci (VRE) have been observed in many countries. The genes encoding resistance are carried on plasmids that can tranfer themselves from cell to cell and on tranponsons that can jump from plamids to the chromosome. Up to now, at least six resistance operon types are characterized, namely VanA, VanB, VanC, VanD, VanE and VanG. The VanA and VanB operons are detected on plasmids or in the chromosome, whereas the rest are found in the chromosome. In addition, Streptomyces, which is non-pathogenic, non-glycopeptide-producing actinomycete, also shows high-level resistance to VCM. In Streptomyces, novel genes (vanK and vanJ) are characterized with no counterparts found in the resistance clusters of pathogenic bacteria. The expression of vancomycin resistance pathway is induced by the VanS-VanR two component system, and D-Ala-D-Lac or D-Ala-D-Ser dipsipeptides are formed in place of D-Ala-D-Ala dipeptide. Thus, VCM cannot bind to pentadepsipeptide[D-Lac] or pentadepsipeptide[D-Ser]. The D-Ala-D-Lac variation shows high levels of resistance to VCM, especially in VanA type, wheras the D-Ala-D-Ser variation shows low levels of resistance. The modified pepidoglycan can interact with cross-linking enzymes (PBPs), thus cell wall is successfully formed.

Genes
* mraY (OA858_20015): phospho-N-acetylmuramoyl-pentapeptide-transferase [K01000; EC 2.7.8.13]
* alr (OA858_17140): alanine racemase [K01775; EC 5.1.1.1]
* murF (OA858_07730): UDP-N-acetylmuramoyl-tripeptide--D-alanyl-D-alanine ligase [K01929; EC 6.3.2.10]
* OA858_00840: D-alanyl-D-alanine carboxypeptidase family protein [K07260; EC 3.4.17.14]
* OA858_08250: M15 family metallopeptidase [K08641; EC 3.4.13.22]
